AGORA2 Dorea longicatena ERR2230069: Purine catabolism
Organism: Dorea longicatena ERR2230069
9 reactions and 6 genes.

1. 5aizc decarboxylase, EC 4.1.1.21
   5-amino-1-(5-phospho-D-ribosyl)imidazole-4-carboxylate + H+ => 5-amino-1-(5-phospho-D-ribosyl)imidazole + CO2  (cytosol)
   Genes: (ERR2230069.contigs.RAST.CDS.393 and unknown gene) or ERR2230069.contigs.RAST.CDS.393

2. Adenosine Deaminase, EC 3.5.4.4
   Adenosine + H2O + H+ => Inosine + Ammonium  (cytosol)
   Genes: ERR2230069.contigs.RAST.CDS.2877

3. Purine-Nucleoside Phosphorylase (Inosine), EC 2.4.2.1, 2.4.2.15
   Inosine + phosphate <=> Hypoxanthine + alpha-D-Ribose 1-phosphate  (cytosol)
   Genes: ERR2230069.contigs.RAST.CDS.2876

4. Purine-Nucleoside Phosphorylase (Deoxyinosine), EC 2.4.2.1, 2.4.2.4
   Deoxyinosine + phosphate <=> 2-Deoxy-D-ribose 1-phosphate + Hypoxanthine  (cytosol)
   Genes: ERR2230069.contigs.RAST.CDS.2876

5. Purine-Nucleoside Phosphorylase (Deoxyadenosine), EC 2.4.2.1
   2-deoxyadenosine + phosphate <=> 2-Deoxy-D-ribose 1-phosphate + Adenine  (cytosol)
   Genes: ERR2230069.contigs.RAST.CDS.2876

6. Purine-Nucleoside Phosphorylase (Deoxyguanosine), EC 2.4.2.1, 2.4.2.4
   Deoxyguanosine + phosphate <=> 2-Deoxy-D-ribose 1-phosphate + Guanine  (cytosol)
   Genes: ERR2230069.contigs.RAST.CDS.2876

7. Purine-Nucleoside Phosphorylase (Guanosine), EC 2.4.2.1, 2.4.2.15
   Guanosine + phosphate <=> Guanine + alpha-D-Ribose 1-phosphate  (cytosol)
   Genes: ERR2230069.contigs.RAST.CDS.2876

8. xanthine phosphoribosyltransferase, EC 2.4.2.22, 2.4.2.8
   5-Phospho-alpha-D-ribose 1-diphosphate + Xanthine => Diphosphate + Xanthosine 5-phosphate  (cytosol)
   Genes: ERR2230069.contigs.RAST.CDS.2307 or ERR2230069.contigs.RAST.CDS.2834

9. Xanthine:NAD+ Oxidoreductase, EC 1.17.1.4
   H2O + NAD+ + Xanthine => H+ + NADH + Urate  (cytosol)
   Genes: unknown gene and ERR2230069.contigs.RAST.CDS.2831 and unknown gene